# Zfp502
Organism: Rattus norvegicus (translated from human by orthology)
Evidence: text mining, prediction, high-throughput screens or automatic expansion of pathway diagrams; not curated as such by hand
Identifier: A0A8I6ACZ8

Text-mined or predicted regulation:
Transcription factors without a cited paper, each regulates transcription of Zfp502: A6IHU9, Egr1, Esr1, Fos, Foxa1, Prdm14, Zfp263 [PAZAR, DoRothEA confidence D]